16bestgem Fragilariopsis cylindrus: i antigen and I antigen biosynthesis
Organism: Fragilariopsis cylindrus
3 reactions and 1 gene.

- UDP-α-D-galactose + an N-acetyl-β-D-glucosaminyl-R → a type 2 histo-blood group antigen precursor disaccharide + H+ + UDP in the cytosol. GalT, encoded by FRACYDRAFT_159082.
- UDP-α-D-galactose + an N-acetyl-β-D-glucosaminyl-(1,3)-β-D-galactosyl-(1,4)-N-acetyl-β-D-glucosaminyl-R → an i antigen + H+ + UDP in the cytosol. RXN-15276, encoded by FRACYDRAFT_159082.
- UDP-α-D-galactose + a β-D-Gal-(1→4)-β-D-GlcNAc-(1→3)-[β-D-GlcNAc-(1→6)]-β-D-Gal-(1→4)-β-D-GlcNAc-R → an I antigen + H+ + UDP in the cytosol. RXN-15278, encoded by FRACYDRAFT_159082.